RNA biosynthesis > DNA-dependent RNA polymerase (Pol) complexes > Pol II catalytic components > subunit 1
Allium sativum, MapMan bin assignment (PLAZA 5.0)

Identifier: 15.1.2.1
Parent bin: RNA biosynthesis > DNA-dependent RNA polymerase (Pol) complexes > Pol II catalytic components

Genes assigned to this bin (1):
- Asa6G02739
